Galactose metabolism in Pseudorhizobium banfieldiae

Class: Carbohydrate metabolism. Proteins placed by automatic annotation (unreviewed entries).

Member: UDP-glucose 4-epimerase (EC 5.1.3.2). Genes: exoB (NT26_0145, L0NA66), exoB (NT26_2998, L0NKB1)
  UDP-alpha-D-glucose = UDP-alpha-D-galactose [RHEA:22168]
